One subsystem of Gut microbiome atlas model msp_1146, a genome-scale metabolic model of unclassified Clostridiales 1 (metagenomic species pangenome msp_1146): 9 reactions.
The model file names no subsystems; reactions are grouped by the subsystem or pathway that their identifiers have in BiGG, VMH, KEGG or MetaCyc, so a group may be only a fragment of its pathway.

- ATP + Toxopyrimidine -> ADP + 4-Amino-5-phosphomethyl-2-methylpyrimidine in the cytosol. ATP:4-amino-5-hydroxymethyl-2-methylpyrimidine 5-phosphotransferase (EC 2.7.1.49), no gene assigned.
- ATP + 4-Amino-5-phosphomethyl-2-methylpyrimidine <-> ADP + 4-Amino-2-methyl-5-diphosphomethylpyrimidine in the cytosol. ATP:4-amino-2-methyl-5-phosphomethylpyrimidine phosphotransferase (EC 2.7.4.7), no gene assigned.
- H+ + 4-Methyl-5--2-phosphoethyl-thiazole + 4-Amino-2-methyl-5-diphosphomethylpyrimidine <-> PPi + Thiamine phosphate in the cytosol. 2-Methyl-4-amino-5-hydroxymethylpyrimidine-diphosphate:4-methyl-5- (EC 2.5.1.3), no gene assigned.
- H2O + Thiamine phosphate -> Phosphate + H+ + Thiamin in the cytosol. thiamin phosphatase, extracellular (EC 3.1.3.-, 3.1.3.2), no gene assigned.
- ATP + Thiamin -> AMP + TPP in the cytosol. ATP:thiamin pyrophosphotransferase (EC 2.7.6.2), no gene assigned.
- H2O + TPP -> Phosphate + H+ + Thiamine phosphate in the cytosol. Thiamin diphosphate phosphohydrolase (EC 3.6.1.15), no gene assigned.
- ATP + TPP <-> ADP + Thiamin triphosphate in the cytosol. ATP:thiamin pyrophosphotransferase (EC 2.7.4.15, 2.7.6.2), no gene assigned.
- ATP + 4-Methyl-5--2-hydroxyethyl-thiazole -> ADP + 4-Methyl-5--2-phosphoethyl-thiazole in the cytosol. ATP:4-methyl-5-(2-hydroxyethyl)-thiazole 2-phosphotransferase (EC 2.7.1.50), no gene assigned.
- L-Cysteine + C15811 <-> L-Alanine + C15812 in the cytosol. L-cysteine:[ThiI] sulfurtransferase (EC 2.8.1.7), no gene assigned.

Subsystem: Thiamine metabolism